C5-Branched dibasic acid metabolism in Haloarcula marismortui (strain ATCC 43049 / DSM 3752 / JCM 8966 / VKM B-1809)
Subsystem of Path2Models BMID000000141097, a genome-scale metabolic model of Haloarcula marismortui (strain ATCC 43049 / DSM 3752 / JCM 8966 / VKM B-1809). It holds 9 reactions and 21 genes.
The model assigns no subsystems; reactions are grouped by the KEGG pathway of their KEGG reaction, so a group may be only a fragment of its pathway. Arrows are two-way because the pipeline did not curate directions.

reaction | equation | compartment | EC | gene rule | PMID
R03898 | H2O + citraconate(2-) <=> D-erythro-3-methylmalate(2-) | intracellular | 4.2.1.35 | leuC [rrnAC0334] or leuD [rrnAC0336] | -
(2R,3S)-3-methylmalate:NAD+ oxidoreductase | NADH(2-) + CO(2) + 2-oxobutanoate <=> D-erythro-3-methylmalate(2-) + NAD(+) | intracellular | 1.1.1.85, 1.1.1.n5 | RR_RS05550 [rrnAC0340] | -
(R)-2-Methylmalate hydro-lyase | H2O + citraconate(2-) <=> D-citramalate(2-) | intracellular | 4.2.1.35 | leuC [rrnAC0334] or leuD [rrnAC0336] | -
pyruvate:pyruvate acetaldehydetransferase (decarboxylating) | H(+) + 2 pyruvate <=> CO(2) + 2-acetyllactate | intracellular | 2.2.1.6, 4.1.3.18 | RR_RS04635 [rrnAC0134] or ilvB [rrnAC0330] or ilvN [rrnAC0331] or RR_RS20610 [rrnB0209] or MetaCyc_GJDH_299_MONOMER or MetaCyc_GJDH_3732_MONOMER or MetaCyc_GJDH_125_MONOMER or MetaCyc_GJDH_300_MONOMER | -
R05078 | H2O + 4-Methylene-2-oxoglutarate <=> 4-hydroxy-4-methyl-2-oxoglutarate(2-) | intracellular | 4.2.1.- | RR_RS16790 [rrnAC2874] | -
L-threo-3-Methylaspartate carboxy-aminomethylmutase | L-glutamate <=> threo-3-methyl-L-aspartate(1-) | intracellular | 5.4.99.1 | glmS [rrnAC0684] or glmS [rrnAC0984] or MetaCyc_GJDH_608_MONOMER or MetaCyc_GJDH_607_MONOMER or MetaCyc_GJDH_879_MONOMER | -
L-threo-3-Methylaspartate ammonia-lyase | mesaconate + NH4(+) <=> threo-3-methyl-L-aspartate(1-) | intracellular | 4.3.1.2 | RR_RS07030 [rrnAC0687] or MetaCyc_GJDH_609_MONOMER | -
Itaconate:CoA ligase (ADP-forming) | CoA + itaconate(2-) + ATP <=> itaconyl-CoA(5-) + ADP + phosphate | intracellular | 6.2.1.5 | sucC [rrnAC0472] or sucD [rrnAC0474] | -
R05076 | H2O + mesaconyl-C1-CoA <=> (2R,3S)-β-methylmalyl-CoA | intracellular | - | MetaCyc_GJDH_610_MONOMER | -